A KEGG organism pathway
Organism: Cytobacillus oceanisediminis (Prokaryotes > Bacteria > Bacilli > Cytobacillus)
Derived from the reference map by orthology, which does not show that the pathway is active here.

[Reaction sequence 1]
1. L-Glutamate => N-Acetyl-L-glutamate. Acetyl-CoA + L-Glutamate <=> CoA + N-Acetyl-L-glutamate (R00259, EC 2.3.1.1). Catalysed by glutamate N-acetyltransferase / amino-acid N-acetyltransferase: A361_07400.
2. N-Acetyl-L-glutamate => N-Acetyl-L-glutamate 5-phosphate. ATP + N-Acetyl-L-glutamate <=> ADP + N-Acetyl-L-glutamate 5-phosphate (R02649, EC 2.7.2.8). Catalysed by acetylglutamate kinase: A361_07405.
3. N-Acetyl-L-glutamate 5-phosphate => N-Acetyl-L-glutamate 5-semialdehyde. N-Acetyl-L-glutamate 5-semialdehyde + Orthophosphate + NADP+ <=> N-Acetyl-L-glutamate 5-phosphate + NADPH + H+ (R03443, EC 1.2.1.38). Catalysed by N-acetyl-gamma-glutamyl-phosphate reductase: A361_07395.
4. N-Acetyl-L-glutamate 5-semialdehyde => N-Acetylornithine. N-Acetylornithine + 2-Oxoglutarate <=> N-Acetyl-L-glutamate 5-semialdehyde + L-Glutamate (R02283, EC 2.6.1.11). Catalysed by acetylornithine/N-succinyldiaminopimelate aminotransferase: A361_07410.
5. N-Acetylornithine => L-Ornithine. N-Acetylornithine + H2O <=> Acetate + L-Ornithine (R00669, EC 3.5.1.16). Catalysed by acetylornithine deacetylase: A361_18690. Alternatively: N-Acetylornithine + L-Glutamate <=> L-Ornithine + N-Acetyl-L-glutamate (R02282, EC 2.3.1.35). Catalysed by glutamate N-acetyltransferase / amino-acid N-acetyltransferase: A361_07400.

[Reaction sequence 2]
1. Carbamoyl phosphate + L-Ornithine => L-Citrulline. Carbamoyl phosphate + L-Ornithine <=> Orthophosphate + L-Citrulline (R01398, EC 2.1.3.3). Catalysed by ornithine carbamoyltransferase: A361_07425.
2. L-Citrulline + L-Aspartate => N-(L-Arginino)succinate. ATP + L-Citrulline + L-Aspartate <=> AMP + Diphosphate + N-(L-Arginino)succinate (R01954, EC 6.3.4.5). Catalysed by argininosuccinate synthase: A361_22300.
3. N-(L-Arginino)succinate => L-Arginine + Fumarate. N-(L-Arginino)succinate <=> Fumarate + L-Arginine (R01086, EC 4.3.2.1). Catalysed by argininosuccinate lyase: A361_22295, A361_25175.

[Reaction sequence 3 (genes listed for only part of it)]
1. Ammonia => L-Glutamine. ATP + L-Glutamate + Ammonia <=> ADP + Orthophosphate + L-Glutamine (R00253, EC 6.3.1.2). Catalysed by glutamine synthetase: A361_10320.
2. L-Glutamine => Carbamoyl phosphate. 2 ATP + L-Glutamine + HCO3- + H2O <=> 2 ADP + Orthophosphate + L-Glutamate + Carbamoyl phosphate (R00575, EC 6.3.5.5). Catalysed by carbamoyl-phosphate synthase large subunit: A361_07420, A361_09350; carbamoyl-phosphate synthase small subunit: A361_07415, A361_09345.
3. Carbamoyl phosphate => L-Citrulline. Reaction R01398 (A361_07425), as in step 1 of reaction sequence 2.
4. L-Citrulline => N-(L-Arginino)succinate. Reaction R01954 (A361_22300), as in step 2 of reaction sequence 2.
5. N-(L-Arginino)succinate => L-Arginine. Reaction R01086 (A361_22295, A361_25175), as in step 3 of reaction sequence 2.
6. L-Arginine => CO2 + Ammonia. Reaction R13308. No gene is listed for this step.

[Further reactions]
N-Acetyl-L-citrulline => L-Citrulline. N-Acetyl-L-citrulline + H2O <=> Acetate + L-Citrulline (R09107, EC 3.5.1.16). Catalysed by acetylornithine deacetylase: A361_18690.
L-Arginine => L-Ornithine + Urea. L-Arginine + H2O <=> L-Ornithine + Urea (R00551, EC 3.5.3.1). Catalysed by arginase: A361_01030.
L-Glutamate <=> Ammonia. L-Glutamate + NAD+ + H2O <=> 2-Oxoglutarate + Ammonia + NADH + H+ (R00243, EC 1.4.1.2). Catalysed by glutamate dehydrogenase: A361_19600, A361_23425.
L-Arginine <=> L-Citrulline. L-Arginine + H2O <=> L-Citrulline + Ammonia (R00552, EC 3.5.3.6). Catalysed by arginine deiminase: A361_12190.
L-Arginine <=> L-Citrulline. 2 L-Arginine + 3 Reduced flavodoxin + 4 Oxygen <=> 2 L-Citrulline + 2 Nitric oxide + 3 Oxidized flavodoxin + 4 H2O (R11711, EC 1.14.14.47). Catalysed by nitric-oxide synthase, bacterial: A361_11620.
L-Glutamine => Ammonia. L-Glutamine + H2O <=> L-Glutamate + Ammonia (R00256, EC 3.5.1.2, 6.3.5.5). Catalysed by glutaminase: A361_08925; carbamoyl-phosphate synthase large subunit: A361_07420, A361_09350; carbamoyl-phosphate synthase small subunit: A361_07415, A361_09345; phosphoribosylformylglycinamidine synthase subunit PurQ / glutaminase: A361_01875.
2-Oxoglutarate => L-Glutamate. L-Aspartate + 2-Oxoglutarate <=> Oxaloacetate + L-Glutamate (R00355, EC 2.6.1.1). Catalysed by aspartate aminotransferase: A361_19285.

This pathway is Arginine biosynthesis - Cytobacillus oceanisediminis.
KEGG pathway bon00220
Class: Metabolism > Amino acid metabolism

[Modules complete in this genome]
Ornithine biosynthesis, glutamate => ornithine (M00028)
Arginine biosynthesis, ornithine => arginine (M00844)
